Organism: Pelagerythrobacter aerophilus. Proteins placed by automatic annotation (unreviewed entries).

Sub-pathway: pyridoxine 5'-phosphate from D-erythrose 4-phosphate
Step 4 of 5: 4-hydroxythreonine-4-phosphate dehydrogenase (EC 1.1.1.262). Genes: pdxA (D2V04_11445, A0A418NFM1)
  4-(phosphooxy)-L-threonine + NAD(+) = 3-amino-2-oxopropyl phosphate + CO2 + NADH [RHEA:32275]
Step 5 of 5: pyridoxine 5'-phosphate synthase (EC 2.6.99.2). Genes: pdxJ (D2V04_06845, A0A418NKI1)
  3-amino-2-oxopropyl phosphate + 1-deoxy-D-xylulose 5-phosphate = pyridoxine 5'-phosphate + phosphate + 2 H2O + H(+) [RHEA:15265]

Pathway: pyridoxine 5'-phosphate biosynthesis (cofactor biosynthesis) in Pelagerythrobacter aerophilus.
